Organism: Breznakiella homolactica RmG30, genome GCF_016616095.2 (Spirochaetota); 11 of 16 orthologous groups of one pathway present.

- RsmA, 16S rRNA A1518 and A1519 N6-dimethyltransferase RsmA/KsgA/DIM1 (COG0030; EC 2.1.1.182): JFL75_RS03645 (WP_223292753.1, 291 aa)
- RsmB, 16S rRNA C967 or C1407 C5-methylase, RsmB/RsmF family (COG0144; EC 2.1.1.176): JFL75_RS00660 (WP_215624782.1, 255 aa)
- RsmD, 16S rRNA G966 N2-methylase RsmD (COG0742; EC 2.1.1.171): JFL75_RS03845 (WP_215625378.1, 177 aa)
- RsmE, 16S rRNA U1498 N3-methylase RsmE (COG1385; EC 2.1.1.193): JFL75_RS10890 (WP_215626718.1, 255 aa), JFL75_RS12280 (WP_215626977.1, 270 aa)
- RsmG, 16S rRNA G527 N7-methylase RsmG (COG0357; EC 2.1.1.170): JFL75_RS17170 (WP_215627899.1, 237 aa)
- RmsH, 16S rRNA C1402 N4-methylase RsmH (COG0275; EC 2.1.1.199): JFL75_RS00235 (WP_215624702.1, 317 aa)
- RsmI, 16S rRNA C1402 (ribose-2'-O) methylase RsmI (COG0313; EC 2.1.1.198): JFL75_RS15210 (WP_215628623.1, 226 aa)
- RimM, 16S rRNA maturation factor RimM (COG0806): JFL75_RS12465 (WP_215627010.1, 170 aa)
- RsuA, 16S rRNA U516 or 23S rRNA U2605 pseudouridylate synthase RsuA (COG1187; EC 5.4.99.19): JFL75_RS04365 (WP_215625471.1, 239 aa)
- YbeY, 16S rRNA maturation RNase YbeY (COG0319): JFL75_RS05030 (WP_215625597.1, 151 aa)
- RlmE, 16S rRNA U1369 methylase RlmE/FtsJ (COG0293): JFL75_RS12640 (WP_215627043.1, 208 aa)
Not found in this genome: RsmC (COG2813), IMP4 (COG2136), Nop10 (COG2260), Tsr3 (COG2042), GAR1 (COG3277)

Pathway or system: 16S rRNA modification.
